DTDP-L-rhamnose biosynthesis in Saccharobesus litoralis

Class: Carbohydrate biosynthesis. Proteins placed by automatic annotation (unreviewed entries).

Member: dTDP-4-dehydrorhamnose reductase (EC 1.1.1.133). Genes: C2869_15955 (A0A2S0VUE2)
  dTDP-beta-L-rhamnose + NADP(+) = dTDP-4-dehydro-beta-L-rhamnose + NADPH + H(+) [RHEA:21796]
